Organism: Malus domestica
Source: MapMan bin assignment (PLAZA 5.0)

Genes assigned to this bin (2):
- MD03G1286000
- MD11G1305900

MapMan bin: RNA processing > pre-mRNA splicing > U6-associated LSm accessory ribonucleoprotein complex > component LSm4
Identifier: 16.2.3.4
Parent bin: RNA processing > pre-mRNA splicing > U6-associated LSm accessory ribonucleoprotein complex
